Organism: Daucus carota

Inferred computationally, by protein orthology, from the curated rice pathway; names of forms and residue numbers follow that pathway's proteins.

Steps (the source gives no order; links and order are inferred where one step's product is used by another):

Reaction 1: OsBSU is phosphorylated
Equation: LOC108222943 => phospho-DCAR_018205 (LOC108222943)
Location: cytosol
Catalyst: phosphorylated OsBSK [plasma membrane], protein serine/threonine kinase activity (EC 2.7.11.-)
Where:
  phospho-DCAR_018205 (LOC108222943): with O-phospho-L-serine
  phosphorylated OsBSK = any of phospho-DCAR_029542 (LOC108203008), Homologues of Phospho BSK1
  phospho-DCAR_029542 (LOC108203008): with O-phospho-L-serine
  Homologues of Phospho BSK1 = any of phospho-DCAR_015675 (LOC108218925), phospho-DCAR_013908 (LOC108219010)
  phospho-DCAR_015675 (LOC108218925): with O-phospho-L-serine
  phospho-DCAR_013908 (LOC108219010): with O-phospho-L-serine
Followed by: step 2

Reaction 2: phosphorylated BSU transported to nucleus
Equation: phospho-DCAR_018205 (LOC108222943) [cytosol] => phospho-DCAR_018205 (LOC108222943) [nucleoplasm]
Followed by: step 3

Reaction 3: Phospho GSK is dephosphorylated
Equation: phosphorylated Homologues of GSK1 (LOC_Os01g10840) => Homologues of GSK1 (LOC_Os01g10840)
Location: nucleoplasm
Catalyst: phospho-DCAR_018205 (LOC108222943), phosphatase activity (EC 3.1.3)
Where:
  Homologues of GSK1 (LOC_Os01g10840) = any of LOC108227313, DCAR_003993, LOC108209461
Followed by: step 5

Reaction 4: Transcription of BZR
Outputs: BZR/BES
Location: nucleoplasm
Where:
  BZR/BES = any of Homologues of BES like (LOC_Os07g39220), Homologues of BZR1 (LOC_Os01g10610)
  Homologues of BES like (LOC_Os07g39220) = any of LOC108219018, LOC108215277, LOC108223845, LOC108223871
  Homologues of BZR1 (LOC_Os01g10610) = any of LOC108226987, LOC108220643
Followed by: step 5, step 9, step 10, step 11

Reaction 5: BZR/BES is phosphorylated
Equation: BZR/BES => phosphoprylated BZR/BES
Location: nucleoplasm
Catalyst: Homologues of GSK1 (LOC_Os01g10840), protein serine/threonine kinase activity (EC 2.7.11.-)
Activators (+): 14-3-3/Phosphorylated BZR complex [cytosol]
Where:
  phosphoprylated BZR/BES = any of Homologues of Phospho BES, Homologues of Phospho BZR1
  Homologues of Phospho BES = any of phospho-DCAR_012749 (LOC108219018), phospho-DCAR_008773 (LOC108215277), phospho-DCAR_017224 (LOC108223845), phospho-DCAR_019509 (LOC108223871)
  phospho-DCAR_012749 (LOC108219018): with O-phospho-L-serine
  phospho-DCAR_008773 (LOC108215277): with O-phospho-L-serine
  phospho-DCAR_017224 (LOC108223845): with O-phospho-L-serine
  phospho-DCAR_019509 (LOC108223871): with O-phospho-L-serine
  Homologues of Phospho BZR1 = any of phospho-DCAR_021029 (LOC108226987), phospho-DCAR_019605 (LOC108220643)
  phospho-DCAR_021029 (LOC108226987): with O-phospho-L-serine
  phospho-DCAR_019605 (LOC108220643): with O-phospho-L-serine
  14-3-3/Phosphorylated BZR complex = complex of 14-3-3, phosphoprylated BZR/BES
  14-3-3 = any of LOC108196513, Homologues of 14-3-3 (LOC_Os08g37490)
  Homologues of 14-3-3 (LOC_Os08g37490) = any of LOC108218600, LOC108222798, LOC108217628
Followed by: step 6, step 8

Reaction 6: Phosphorylated BZR/BES transportd to the cytosol
Equation: phosphoprylated BZR/BES [nucleoplasm] => phosphoprylated BZR/BES [cytosol]
Followed by: step 7

Reaction 7: 14-3-3 retains Phospho BZR/BES in cytosol
Equation: 14-3-3 + phosphoprylated BZR/BES => 14-3-3/Phosphorylated BZR complex
Location: cytosol
Negative regulators: 14-3-3/Phospho BKI1 complex
Where:
  14-3-3/Phospho BKI1 complex = complex of 14-3-3, Ghost homologue of Phospho BKI1
Followed by: step 5

Reaction 8: Phospho BZR/BES is dephosphorylated
Equation: phosphoprylated BZR/BES => BZR/BES
Location: nucleoplasm
Catalyst: PP2A, phosphoprotein phosphatase activity (EC 3.1.3.55)
Where:
  PP2A = any of Homologues of PP2A-like (LOC_Os01g49690), Homologues of PP2A-like (LOC_Os03g62730), Homologues of PP2A-like (LOC_Os06g36770), DCAR_016646, Homologues of PP2A-like (LOC_Os10g33680), Homologues of PP2A1 (LOC_Os06g36770), Homologues of PP2A2 (LOC_Os03g59060)
  Homologues of PP2A-like (LOC_Os01g49690) = any of LOC108215110, LOC108227199, LOC108217299
  Homologues of PP2A-like (LOC_Os03g62730) = any of DCAR_026486, LOC108227992
  Homologues of PP2A-like (LOC_Os06g36770) = any of LOC108223074, LOC108209505, LOC108223073, LOC108196369
  Homologues of PP2A-like (LOC_Os10g33680) = any of LOC108227854, LOC108223592
  Homologues of PP2A1 (LOC_Os06g36770) = any of LOC108195439, LOC108199762
  Homologues of PP2A2 (LOC_Os03g59060) = any of LOC108196502, LOC108218944
Followed by: step 5, step 9, step 10, step 11

Reaction 9: Transcription of DLT
Outputs: Homologues of DLT (LOC_Os06g03710)
Location: nucleoplasm
Negative regulators: BZR/BES
Where:
  Homologues of DLT (LOC_Os06g03710) = any of LOC108205803, LOC108214409, LOC108209410

Reaction 10: BZR recruits TPR
Equation: BZR/BES + TPL/TPR => BZR/TPR
Location: nucleoplasm
Where:
  TPL/TPR = any of LOC108204091, Homologues of TPL/TPR2, Homologues of TPR3 (LOC_Os03g14980)
  Homologues of TPL/TPR2 = any of LOC108192898, LOC108209051
  Homologues of TPR3 (LOC_Os03g14980) = any of LOC108195962, LOC108227524
  BZR/TPR = complex of BZR/BES, TPL/TPR

Reaction 11: BIM1 like interacts with BZR
Equation: LOC108215246 + BZR/BES => BZR/BIM1
Location: nucleoplasm
Where:
  BZR/BIM1 = complex of LOC108215246, BZR/BES

Genes (42): DCAR_003993, DCAR_016646, DCAR_026486, LOC108192898, LOC108195439, LOC108195962, LOC108196369, LOC108196502, LOC108196513, LOC108199762, LOC108203008, LOC108204091, LOC108205803, LOC108209051, LOC108209410, LOC108209461, LOC108209505, LOC108214409, LOC108215110, LOC108215246, LOC108215277, LOC108217299, LOC108217628, LOC108218600, LOC108218925, LOC108218944, LOC108219010, LOC108219018, LOC108220643, LOC108222798, LOC108222943, LOC108223073, LOC108223074, LOC108223592, LOC108223845, LOC108223871, LOC108226987, LOC108227199, LOC108227313, LOC108227524, LOC108227854, LOC108227992

These steps make up the pathway: Brassinosteroid signaling
Plant Reactome R-DCA-5632095; GO: brassinosteroid mediated signaling pathway (GO:0009742)

Parent pathway: Hormone signaling, transport, and metabolism; Regulation of seed size